A KEGG organism pathway
Organism: Tenacibaculum ovolyticum (Prokaryotes > Bacteria > Bacteroidota > Tenacibaculum)
Genes are placed on KEGG's reference pathway by orthology. The organism may not use every step.

Reactions:
beta-Alanine => Pantothenate. ATP + (R)-Pantoate + beta-Alanine <=> AMP + Diphosphate + Pantothenate (R02473, EC 6.3.2.1). Catalysed by pantoate--beta-alanine ligase: panC (PG911_17875).
L-Aspartate => beta-Alanine. L-Aspartate <=> beta-Alanine + CO2 (R00489, EC 4.1.1.11). Catalysed by aspartate 1-decarboxylase: PG911_17870.
3-Aminopropanal => beta-Alanine. 3-Aminopropanal + NAD+ + H2O <=> beta-Alanine + NADH + H+ (R00904, EC 1.2.1.3). Catalysed by aldehyde dehydrogenase (NAD+): PG911_02950.
4-Aminobutyraldehyde => 4-Aminobutanoate. 4-Aminobutyraldehyde + NAD+ + H2O <=> 4-Aminobutanoate + NADH + H+ (R02549, EC 1.2.1.3). Catalysed by aldehyde dehydrogenase (NAD+): PG911_02950.

This pathway is beta-Alanine metabolism - Tenacibaculum ovolyticum.
KEGG pathway tov00410
Class: Metabolism > Metabolism of other amino acids
